Fatty acid biosynthesis in Flavobacterium cupreum

Class: Lipid metabolism. Proteins placed by automatic annotation (unreviewed entries).

Member: enoyl-[acyl-carrier-protein] reductase (NADH) (EC 1.3.1.9); trans-2-enoyl-CoA reductase (NAD(+)) (EC 1.3.1.44). Genes: fabV (D0817_06075, A0A434AAW3)
  a 2,3-saturated acyl-[ACP] + NAD(+) = a (2E)-enoyl-[ACP] + NADH + H(+) [RHEA:10240]
  a 2,3-saturated acyl-CoA + NAD(+) = a (2E)-enoyl-CoA + NADH + H(+) [RHEA:18177]
Member: beta-ketoacyl-[acyl-carrier-protein] synthase III (EC 2.3.1.180). Genes: fabH (D0817_14760, A0A434A644), fabH (D0817_11010, A0A434A7F1), fabH (D0817_01155, A0A434AD32)
  malonyl-[ACP] + acetyl-CoA + H(+) = 3-oxobutanoyl-[ACP] + CO2 + CoA [RHEA:12080]
Member: 3-oxoacyl-[acyl-carrier-protein] reductase (EC 1.1.1.100). Genes: fabG (D0817_19455, A0A434A314)
  a (3R)-hydroxyacyl-[ACP] + NADP(+) = a 3-oxoacyl-[ACP] + NADPH + H(+) [RHEA:17397]
Member: beta-ketoacyl-[acyl-carrier-protein] synthase I (EC 2.3.1.41); beta-ketoacyl-[acyl-carrier-protein] synthase II (EC 2.3.1.179). Genes: fabF (D0817_09730, A0A434A8U8)
  a fatty acyl-[ACP] + malonyl-[ACP] + H(+) = a 3-oxoacyl-[ACP] + holo-[ACP] + CO2 [RHEA:22836]
  (9Z)-hexadecenoyl-[ACP] + malonyl-[ACP] + H(+) = 3-oxo-(11Z)-octadecenoyl-[ACP] + holo-[ACP] + CO2 [RHEA:55040]
Other members. Genes: accB (D0817_14765, A0A434A6F2), acpP (D0817_09555, A0A434A8J3), acpP (D0817_09725, A0A434A8M7)
